L-arginine biosynthesis in Reinekea blandensis MED297

Class: Amino-acid biosynthesis. Proteins placed by automatic annotation (unreviewed entries).

Sub-pathway: N(2)-acetyl-L-ornithine from L-glutamate
Step 1 of 4: amino-acid N-acetyltransferase (EC 2.3.1.1). Genes: argA (MED297_12187, A4BKM9)
  L-glutamate + acetyl-CoA = N-acetyl-L-glutamate + CoA + H(+) [RHEA:24292]
Step 1 of 4: amino-acid N-acetyltransferase (EC 2.3.1.1); glutamate N-acetyltransferase (EC 2.3.1.35). Genes: argJ (MED297_03502, A4BKG0)
  L-glutamate + acetyl-CoA = N-acetyl-L-glutamate + CoA + H(+) [RHEA:24292]
  N(2)-acetyl-L-ornithine + L-glutamate = N-acetyl-L-glutamate + L-ornithine [RHEA:15349]
Step 2 of 4: acetylglutamate kinase (EC 2.7.2.8). Genes: argB (MED297_10121, A4BAA2)
  N-acetyl-L-glutamate + ATP = N-acetyl-L-glutamyl 5-phosphate + ADP [RHEA:14629]
Step 3 of 4: N-acetyl-gamma-glutamyl-phosphate reductase (EC 1.2.1.38). Genes: argC (MED297_05529, A4BD40)
  N-acetyl-L-glutamate 5-semialdehyde + phosphate + NADP(+) = N-acetyl-L-glutamyl 5-phosphate + NADPH + H(+) [RHEA:21588]
Step 4 of 4: acetylornithine transaminase (EC 2.6.1.11). Genes: argD (MED297_08561, A4BJ13)
  N(2)-acetyl-L-ornithine + 2-oxoglutarate = N-acetyl-L-glutamate 5-semialdehyde + L-glutamate [RHEA:18049]

Sub-pathway: carbamoyl phosphate from bicarbonate
Step 1 of 1: carbamoyl-phosphate synthase (glutamine-hydrolyzing) (EC 6.3.5.5). Genes: carA (MED297_08791, A4BGE2)
  hydrogencarbonate + L-glutamine + 2 ATP + H2O = carbamoyl phosphate + L-glutamate + 2 ADP + phosphate + 2 H(+) [RHEA:18633]
  L-glutamine + H2O = L-glutamate + NH4(+) [RHEA:15889]
Step 1 of 1: carbamoyl-phosphate synthase (glutamine-hydrolyzing) (EC 6.3.5.5); carbamoyl-phosphate synthase (ammonia) (EC 6.3.4.16). Genes: carB (MED297_08796, A4BGE3)
  hydrogencarbonate + L-glutamine + 2 ATP + H2O = carbamoyl phosphate + L-glutamate + 2 ADP + phosphate + 2 H(+) [RHEA:18633]
  hydrogencarbonate + NH4(+) + 2 ATP = carbamoyl phosphate + 2 ADP + phosphate + 2 H(+) [RHEA:18029]

Sub-pathway: L-arginine from L-ornithine and carbamoyl phosphate
Step 2 of 3: argininosuccinate synthase (EC 6.3.4.5). Genes: argG (MED297_12217, A4BKN5)
  L-citrulline + L-aspartate + ATP = 2-(N(omega)-L-arginino)succinate + AMP + diphosphate + H(+) [RHEA:10932]
Step 3 of 3: argininosuccinate lyase (EC 4.3.2.1). Genes: argH (MED297_10911, A4BAR0)
  2-(N(omega)-L-arginino)succinate = fumarate + L-arginine [RHEA:24020]
